Organism: Rhizobium sophoriradicis. Proteins placed by automatic annotation (unreviewed entries).

Sub-pathway: L-homocysteine from O-succinyl-L-homoserine
Step 1 of 1. Genes: metZ (CPT34_30775, A0A2A5KK19)
  O-succinyl-L-homoserine + hydrogen sulfide = L-homocysteine + succinate [RHEA:27826]

Sub-pathway: L-homoserine from L-aspartate
Step 1 of 3: aspartate kinase (EC 2.7.2.4). Genes: CPT34_30080 (A0A2A5KJZ2)
  L-aspartate + ATP = 4-phospho-L-aspartate + ADP [RHEA:23776]
Step 2 of 3: aspartate-semialdehyde dehydrogenase (EC 1.2.1.11). Genes: asd (CPT34_03775, A0A2A5L042)
  L-aspartate 4-semialdehyde + phosphate + NADP(+) = 4-phospho-L-aspartate + NADPH + H(+) [RHEA:24284]

Sub-pathway: L-methionine from L-homocysteine (MetH route)
Step 1 of 1: methionine synthase (EC 2.1.1.13). Genes: CPT34_15850 (A0A2A5KSN8)
  (6S)-5-methyl-5,6,7,8-tetrahydrofolate + L-homocysteine = (6S)-5,6,7,8-tetrahydrofolate + L-methionine [RHEA:11172]

Sub-pathway: O-acetyl-L-homoserine from L-homoserine
Step 1 of 1: homoserine O-acetyltransferase (EC 2.3.1.31). Genes: metAA (CPT34_03450, A0A2A5KZT6)
  L-homoserine + acetyl-CoA = O-acetyl-L-homoserine + CoA [RHEA:13701]

Not placed at a step:
Other members. Genes: CPT34_25130 (A0A2A5KMT6), CPT34_22125 (A0A2A5KP29)

Pathway: L-methionine biosynthesis via de novo pathway (amino-acid biosynthesis) in Rhizobium sophoriradicis.
